Alanine, aspartate and glutamate metabolism - Loxodonta africana (African savanna elephant)
KEGG pathway lav00250
Organism: Loxodonta africana (African savanna elephant) (Eukaryotes > Animals > Mammals > Proboscidea)
Projected from a reference pathway through KEGG orthologs, so not all of it need apply to this organism.
Class: Metabolism > Amino acid metabolism

[GABA (gamma-Aminobutyrate) shunt (module M00027, complete in this genome)]
1. L-Glutamate => 4-Aminobutanoate. L-Glutamate <=> 4-Aminobutanoate + CO2 (R00261, EC 4.1.1.15). Catalysed by glutamate decarboxylase: 100662733, GAD1 (100666234), GAD2 (100667678).
2. 4-Aminobutanoate <=> Succinate semialdehyde. 4-Aminobutanoate + 2-Oxoglutarate <=> Succinate semialdehyde + L-Glutamate (R01648, EC 2.6.1.19). Catalysed by 4-aminobutyrate aminotransferase / (S)-3-amino-2-methylpropionate transaminase: ABAT (100666671).
3. Succinate semialdehyde => Succinate. Succinate semialdehyde + NAD+ + H2O <=> Succinate + NADH + H+ (R00713, EC 1.2.1.24). Catalysed by succinate-semialdehyde dehydrogenase: ALDH5A1 (100665909).

[Further reactions]
L-Glutamate <=> Ammonia + 2-Oxoglutarate. L-Glutamate + NAD+ + H2O <=> 2-Oxoglutarate + Ammonia + NADH + H+ (R00243, EC 1.4.1.3). Catalysed by glutamate dehydrogenase (NAD(P)+): GLUD1 (100668104).
L-Glutamate <=> Ammonia + 2-Oxoglutarate. L-Glutamate + NADP+ + H2O <=> 2-Oxoglutarate + Ammonia + NADPH + H+ (R00248, EC 1.4.1.3). Catalysed by glutamate dehydrogenase (NAD(P)+): GLUD1.
L-Glutamate => L-Glutamine. ATP + L-Glutamate + Ammonia <=> ADP + Orthophosphate + L-Glutamine (R00253, EC 6.3.1.2). Catalysed by glutamine synthetase: GLUL (100673871).
L-Glutamine => Ammonia + L-Glutamate. L-Glutamine + H2O <=> L-Glutamate + Ammonia (R00256, EC 3.5.1.2, 6.3.5.5). Catalysed by glutaminase: GLS (100668982), GLS2 (100673149); carbamoyl-phosphate synthase / aspartate carbamoyltransferase / dihydroorotase: CAD (100656120).
Ammonia => Carbamoyl phosphate. 2 ATP + Ammonia + CO2 + H2O <=> 2 ADP + Orthophosphate + Carbamoyl phosphate (R00149, EC 6.3.4.16). Catalysed by carbamoyl-phosphate synthase (ammonia): CPS1 (100669826).
L-Glutamine => Carbamoyl phosphate. 2 ATP + L-Glutamine + HCO3- + H2O <=> 2 ADP + Orthophosphate + L-Glutamate + Carbamoyl phosphate (R00575, EC 6.3.5.5). Catalysed by carbamoyl-phosphate synthase / aspartate carbamoyltransferase / dihydroorotase: CAD.
2-Oxoglutaramate => 2-Oxoglutarate. 2-Oxoglutaramate + H2O <=> 2-Oxoglutarate + Ammonia (R00269, EC 3.5.1.3). Catalysed by omega-amidase: NIT2 (100666207).
L-Glutamine => D-Glucosamine 6-phosphate. L-Glutamine + D-Fructose 6-phosphate <=> L-Glutamate + D-Glucosamine 6-phosphate (R00768, EC 2.6.1.16). Catalysed by glutamine---fructose-6-phosphate transaminase (isomerizing): GFPT1 (100672633), GFPT2 (100676756).
L-Glutamine => 5-Phosphoribosylamine. 5-Phosphoribosylamine + Diphosphate + L-Glutamate <=> L-Glutamine + 5-Phospho-alpha-D-ribose 1-diphosphate + H2O (R01072, EC 2.4.2.14). Catalysed by amidophosphoribosyltransferase: PPAT (100658134).
(S)-1-Pyrroline-5-carboxylate <=> L-Glutamate. (S)-1-Pyrroline-5-carboxylate + NAD+ + 2 H2O <=> L-Glutamate + NADH + H+ (R00707, EC 1.2.1.88). Catalysed by 1-pyrroline-5-carboxylate dehydrogenase: ALDH4A1 (100674628).
(S)-1-Pyrroline-5-carboxylate <=> L-Glutamate. (S)-1-Pyrroline-5-carboxylate + NADP+ + 2 H2O <=> L-Glutamate + NADPH + H+ (R00708, EC 1.2.1.88). Catalysed by 1-pyrroline-5-carboxylate dehydrogenase: ALDH4A1.
Citrate => beta-Citryl-L-glutamate. ATP + Citrate + L-Glutamate <=> ADP + Orthophosphate + beta-Citryl-L-glutamate (R10677, EC 6.3.1.17). Catalysed by beta-citrylglutamate/N-acetylaspartylglutamate synthase: RIMKLB (100657534).
L-Alanine <=> Pyruvate. L-Alanine + 2-Oxoglutarate <=> Pyruvate + L-Glutamate (R00258, EC 2.6.1.2). Catalysed by alanine transaminase: GPT (100664054), GPT2 (100668654).
L-Alanine => Pyruvate. L-Alanine + Glyoxylate <=> Pyruvate + Glycine (R00369, EC 2.6.1.44). Catalysed by alanine-glyoxylate transaminase / (R)-3-amino-2-methylpropionate-pyruvate transaminase: AGXT2 (100668434); alanine-glyoxylate transaminase / serine-glyoxylate transaminase / serine-pyruvate transaminase: AGXT (100663089).
2-Oxosuccinamate => Oxaloacetate. 2-Oxosuccinamate + H2O <=> Oxaloacetate + Ammonia (R00348, EC 3.5.1.3). Catalysed by omega-amidase: NIT2.
L-Aspartate <=> Oxaloacetate. L-Aspartate + 2-Oxoglutarate <=> Oxaloacetate + L-Glutamate (R00355, EC 2.6.1.1). Catalysed by aspartate aminotransferase, cytoplasmic: GOT1 (100666637), GOT1L1 (100674813); aspartate aminotransferase, mitochondrial: GOT2 (100662129).
L-Aspartate => Oxaloacetate. L-Aspartate + H2O + Oxygen <=> Oxaloacetate + Ammonia + Hydrogen peroxide (R00357, EC 1.4.3.2). Catalysed by L-amino-acid oxidase: 100657023, IL4I1 (100665294), 100677374.
D-Aspartate => Oxaloacetate. D-Aspartate + H2O + Oxygen <=> Oxaloacetate + Ammonia + Hydrogen peroxide (R00359, EC 1.4.3.1). Catalysed by D-aspartate oxidase: DDO (100664511).
L-Asparagine => L-Aspartate. L-Asparagine + H2O <=> L-Aspartate + Ammonia (R00485, EC 3.5.1.1). Catalysed by L-asparaginase / beta-aspartyl-peptidase: ASRGL1 (100674656).
L-Aspartate => N-Acetyl-L-aspartate. Acetyl-CoA + L-Aspartate <=> CoA + N-Acetyl-L-aspartate (R00487, EC 2.3.1.17). Catalysed by aspartate N-acetyltransferase: ASPNAT (100672904).
N-Acetyl-L-aspartate => L-Aspartate. N-Acetyl-L-aspartate + H2O <=> Acetate + L-Aspartate (R00488, EC 3.5.1.15). Catalysed by aspartoacylase: ASPA (100669034).
L-Aspartate <=> L-Asparagine. ATP + L-Aspartate + L-Glutamine + H2O <=> AMP + Diphosphate + L-Asparagine + L-Glutamate (R00578, EC 6.3.5.4). Catalysed by asparagine synthase (glutamine-hydrolysing): ASNS (100671070).
L-Aspartate => N6-(1,2-Dicarboxyethyl)-AMP. GTP + IMP + L-Aspartate <=> GDP + Orthophosphate + N6-(1,2-Dicarboxyethyl)-AMP (R01135, EC 6.3.4.4). Catalysed by adenylosuccinate synthase: ADSS1 (100658001), ADSS2 (100658114).
N6-(1,2-Dicarboxyethyl)-AMP => Fumarate. N6-(1,2-Dicarboxyethyl)-AMP <=> Fumarate + AMP (R01083, EC 4.3.2.2). Catalysed by adenylosuccinate lyase: ADSL (100659191).
L-Aspartate => N-Carbamoyl-L-aspartate. Carbamoyl phosphate + L-Aspartate <=> Orthophosphate + N-Carbamoyl-L-aspartate (R01397, EC 2.1.3.2). Catalysed by carbamoyl-phosphate synthase / aspartate carbamoyltransferase / dihydroorotase: CAD.
L-Aspartate => N-(L-Arginino)succinate. ATP + L-Citrulline + L-Aspartate <=> AMP + Diphosphate + N-(L-Arginino)succinate (R01954, EC 6.3.4.5). Catalysed by argininosuccinate synthase: ASS1 (100657710).
N-(L-Arginino)succinate => Fumarate. N-(L-Arginino)succinate <=> Fumarate + L-Arginine (R01086, EC 4.3.2.1). Catalysed by argininosuccinate lyase: ASL (100664394).
N-Acetyl-L-aspartate => N-Acetylaspartylglutamate. ATP + N-Acetyl-L-aspartate + L-Glutamate <=> ADP + Orthophosphate + N-Acetylaspartylglutamate (R10678, EC 6.3.2.41, 6.3.2.42). Catalysed by beta-citrylglutamate/N-acetylaspartylglutamate synthase: RIMKLB; N-acetylaspartylglutamate/N-acetylaspartylglutamylglutamate synthase: RIMKLA (100664484).
N-Acetylaspartylglutamate => N-Acetyl-L-aspartate. N-Acetylaspartylglutamate + H2O <=> N-Acetyl-L-aspartate + L-Glutamate (R10687, EC 3.4.17.21). Catalysed by glutamate carboxypeptidase II (folate hydrolase 1): FOLH1 (100660135).
N-Acetylaspartylglutamate => N-Acetylaspartylglutamylglutamate. ATP + N-Acetylaspartylglutamate + L-Glutamate <=> ADP + Orthophosphate + N-Acetylaspartylglutamylglutamate (R10693, EC 6.3.2.42). Catalysed by N-acetylaspartylglutamate/N-acetylaspartylglutamylglutamate synthase: RIMKLA.
N-Acetylaspartylglutamylglutamate => N-Acetylaspartylglutamate. N-Acetylaspartylglutamylglutamate + H2O <=> N-Acetylaspartylglutamate + L-Glutamate (R10688, EC 3.4.17.21). Catalysed by glutamate carboxypeptidase II (folate hydrolase 1): FOLH1.

[Modules complete in this genome]
GABA (gamma-Aminobutyrate) shunt (M00027)
